Pathway: Neuroactive ligand signaling - Desmodus rotundus (common vampire bat)
KEGG pathway dro04082
Organism: Desmodus rotundus (common vampire bat) (Eukaryotes > Animals > Mammals > Chiroptera)
Genes are placed on KEGG's reference pathway by orthology. The organism may not use every step.
Class: Environmental Information Processing > Signaling molecules and interaction

Interactions and regulation (reference wiring, genes placed by orthology):
- L-Glutamate is linked to GRM1/GRM5, GRM2 group (GRM2, GRM3, GRM4, GRM6, GRM7, GRM8), GRIN3A group (GRIN3A, GRIN3B, GRIN1, GRIN2A, GRIN2B, GRIN2C, GRIN2D), GRIA1 group (GRIA1, GRIA2, GRIA3, GRIA4), GRIK1 group (GRIK1, GRIK2, GRIK3, GRIK4, GRIK5) and SLC1A1 group (SLC1A1, SLC1A2, SLC1A3, SLC1A6, SLC1A7) (relation type not given).
- GRM1/GRM5 activates 112300359 [GNAQ] and GNAS/112303827 [GNAS].
- 112300359 [GNAQ] activates PLCB4 group (PLCB4, PLCB1, PLCB2, PLCB3).
- PLCB4 group is linked to PRKCA/PRKCB/PRKCG via Diacylglycerol.
- GNAS/112303827 [GNAS] activates ADCY1 group (ADCY1, ADCY2, ADCY3, ADCY5, ADCY6, ADCY7, ADCY8, ADCY9, ADCY4).
- ADCY1 group is linked to PRKACA/PRKACB via 3',5'-Cyclic AMP.
- GRM2 group activates GNB5 group (GNB5, GNAI1, GNAI2, GNAI3, GNAO1, GNB1, GNB2, GNB3, GNG3, GNG4, GNG5, GNG7, GNG11, GNGT1, GNGT2, GNG13, GNG2, GNG14, GNG12, GNB4, GNG8).
- GNB5 group inhibits ADCY2 group (ADCY1, ADCY2, ADCY3, ADCY5, ADCY6, ADCY7, ADCY8, ADCY9, ADCY4, GABRR1, GABRR2, GABRR3).
- Calcium cation/Sodium cation is linked to GRIN3A group (relation type not given).
- Sodium cation is linked to GRIA1 group (relation type not given).
- L-Adrenaline/L-Noradrenaline is linked to ADRA1D/ADRA1B/ADRA1A, ADRB1/ADRB2, ADRA2A/ADRA2B/ADRA2C and SLC6A2 (relation type not given).
- ADRA1D/ADRA1B/ADRA1A activates GNA11/112300359 [GNAQ].
- GNA11/112300359 [GNAQ] activates PLCB4 group.
- ADRA2A/ADRA2B/ADRA2C activates GNB5 group.
- GNB5 group inhibits ADCY1 group.
- ADRB1/ADRB2 activates GNAS/112303827 [GNAS].
- L-Adrenaline/L-Noradrenaline is linked to SLC18A2/SLC18A1 (relation type not given).
- Sodium cation/Calcium cation is linked to GRIK1 group (relation type not given).
- L-Glutamate is linked to SLC17A6/SLC17A7/SLC17A8 (relation type not given).
- Histamine is linked to HRH1, HRH2 and HRH3 (relation type not given).
- HRH3 activates GNB5 group.
- HRH2 activates GNAS/112303827 [GNAS].
- HRH1 activates GNA11/112300359 [GNAQ].
- Histamine is linked to SLC18A2/SLC18A1 (relation type not given).
- 4-Aminobutanoate is linked to GABBR1/GABBR2, GABRR1 group (GABRR1, GABRR2, GABRR3, GABRA3, GABRA5, GABRA2, GABRA4, GABRA1, GABRA6, GABRB3, GABRB1, GABRB2, GABRD, GABRE, GABRG3, GABRG1, GABRG2, GABRP, GABRQ) and SLC6A1/SLC6A12/SLC6A13 (relation type not given).
- GABBR1/GABBR2 activates GNB5 group.
- Glycine is linked to GLRA1/GLRB/GLRA3 and SLC6A5/SLC6A9 (relation type not given).
- Cl- is linked to GLRA1/GLRB/GLRA3 (relation type not given).
- 4-Aminobutanoate is linked to SLC32A1 (relation type not given).
- ATP/ADP/UTP is linked to P2RY1 group (P2RY1, P2RY2, P2RY4, P2RY6) (relation type not given).
- P2RY1 group activates GNA11/112300359 [GNAQ].
- Acetylcholine is linked to CHRM1/CHRM3/CHRM5, CHRM2/CHRM4 and CHRNA3 group (CHRNA3, CHRNA4, CHRNB2, CHRNB4, CHRNA6, 112306123 [CHRNA7]) (relation type not given).
- CHRM2/CHRM4 activates GNB5 group.
- CHRM1/CHRM3/CHRM5 activates GNA11/112300359 [GNAQ].
- Glycine is linked to SLC32A1 (relation type not given).
- ADP/UDP-glucose is linked to P2RY13/P2RY12/P2RY14 (relation type not given).
- P2RY13/P2RY12/P2RY14 activates GNB5 group.
- ATP is linked to P2RX2 group (P2RX2, P2RX1, P2RX3, P2RX4, P2RX5, P2RX6) (relation type not given).
- ATP is linked to ADORA1 (relation type not given).
- ADORA1 activates GNAS/112303827 [GNAS].
- Adenosine is linked to ADORA2A/ADORA2B (relation type not given).
- ADORA2A/ADORA2B activates GNB5 group.
- Sodium cation/Calcium cation is linked to P2RX2 group (relation type not given).
- ACHE is linked to CHAT via Choline.
- CHAT is linked to SLC18A3 via Acetylcholine.
- Sodium cation/Calcium cation is linked to CHRNA3 group (relation type not given).
- ATP is linked to SLC17A9 (relation type not given).
- Dopamine is linked to DRD1, DRD5, DRD2/DRD3 and SLC6A3 (relation type not given).
- DRD1 activates 112300359 [GNAQ].
- DRD2/DRD3 activates GNB5 group.
- GNB5 group inhibits ADCY5.
- DRD5 activates GNAL/GNAS/112303827 [GNAS].
- GNAL/GNAS/112303827 [GNAS] activates ADCY5.
- ADCY5 is linked to PRKACA/PRKACB via 3',5'-Cyclic AMP.
- Dopamine is linked to SLC18A2/SLC18A1 (relation type not given).
- AGRP inhibits MC3R/MC4R.
- MC3R/MC4R activates GNAS/112303827 [GNAS].
- PDYN activates OGFR group (OGFR, OGFRL1, OPRD1, OPRK1, OPRL1, OPRM1).
- OGFR group activates GNB5 group.
- PENK activates OGFR group.
- PNOC activates OGFR group.
- TAC4/TAC1 activates TACR1.
- TACR1 activates GNA11/112300359 [GNAQ].
- Serotonin is linked to HTR2B/HTR2C/HTR2A, HTR4/HTR6/HTR7, HTR1E group (HTR1E, HTR1D, HTR1F, HTR1B, HTR1A, HTR5A, 112313052 [HTR5]), HTR3C group (HTR3C, HTR3B, HTR3A, 112305107 [HTR3], 112309402 [HTR3]) and SLC6A4/112307086 [SLC6A4] (relation type not given).
- HTR1E group activates GNB5 group.
- HTR4/HTR6/HTR7 activates GNAS/112303827 [GNAS].
- HTR2B/HTR2C/HTR2A activates GNA11/112300359 [GNAQ].
- TAC1 activates TACR2.
- TACR2 activates GNA11/112300359 [GNAQ].
- TAC3 activates TACR3.
- TACR3 activates GNA11/112300359 [GNAQ].
- Sodium cation is linked to HTR3C group (relation type not given).
- Serotonin is linked to SLC18A2/SLC18A1 (relation type not given).

Genes:
- CHAT (112305557): choline O-acetyltransferase [K00623; EC 2.3.1.6]
- ACHE (112315001): acetylcholinesterase isoform X1 [K01049; EC 3.1.1.7]
- PRKCA (112316515): protein kinase C alpha type [K02677; EC 2.7.11.13]
- CHRM1 (112317249): muscarinic acetylcholine receptor M1 [K04129]
- CHRM2 (112299910): muscarinic acetylcholine receptor M2 [K04130]
- CHRM3 (112305954): muscarinic acetylcholine receptor M3 [K04131]
- CHRM4 (112303426): muscarinic acetylcholine receptor M4 [K04132]
- CHRM5 (112311842): muscarinic acetylcholine receptor M5 [K04133]
- ADRA1A (112305089): alpha-1A adrenergic receptor [K04135]
- ADRA1B (112319490): alpha-1B adrenergic receptor [K04136]
- ADRA1D (112304147): alpha-1D adrenergic receptor [K04137]
- ADRA2A (112300451): alpha-2A adrenergic receptor [K04138]
- ADRA2B (112319425): alpha-2B adrenergic receptor [K04139]
- ADRA2C (112316673): alpha-2C adrenergic receptor [K04140]
- ADRB1 (112300171): beta-1 adrenergic receptor [K04141]
- ADRB2 (112319603): beta-2 adrenergic receptor [K04142]
- DRD1 (112319688): D(1A) dopamine receptor [K04144]
- DRD2 (112314328): D(2) dopamine receptor isoform X1 [K04145]
- DRD3 (112320584): D(3) dopamine receptor isoform X1 [K04146]
- HRH1 (112301248): histamine H1 receptor [K04149]
- HRH2 (112319441): histamine H2 receptor [K04150]
- HRH3 (112304195): histamine H3 receptor [K04151]
- HTR1E (112297427): 5-hydroxytryptamine receptor 1E [K04153]
- HTR1D (112299479): 5-hydroxytryptamine receptor 1D [K04153]
- HTR1F (112302625): 5-hydroxytryptamine receptor 1F [K04153]
- HTR1B (112319335): 5-hydroxytryptamine receptor 1B [K04153]
- HTR1A (112321127): 5-hydroxytryptamine receptor 1A [K04153]
- HTR2B (112307665): 5-hydroxytryptamine receptor 2B [K04157]
- HTR2C (112308251): LOW QUALITY PROTEIN: 5-hydroxytryptamine receptor 2C [K04157]
- HTR2A (112313639): 5-hydroxytryptamine receptor 2A [K04157]
- HTR4 (112319624): 5-hydroxytryptamine receptor 4 isoform X1 [K04160]
- HTR5A (112308350): 5-hydroxytryptamine receptor 5A [K04161]
- 112313052: 5-hydroxytryptamine receptor 5 [K04161]
- HTR6 (112298991): 5-hydroxytryptamine receptor 6 [K04162]
- HTR7 (112307367): 5-hydroxytryptamine receptor 7 [K04163]
- MC3R (112304170): LOW QUALITY PROTEIN: melanocortin receptor 3 [K04201]
- MC4R (112322828): melanocortin receptor 4 [K04202]
- OPRD1 (112299504): delta-type opioid receptor [K04213]
- OPRK1 (112320826): kappa-type opioid receptor [K04214]
- OPRM1 (112297132): mu-type opioid receptor isoform X1 [K04215]
- OPRL1 (112303975): nociceptin receptor isoform X1 [K04216]
- TACR1 (112303066): substance-P receptor [K04222]
- TACR2 (112305598): substance-K receptor [K04223]
- TACR3 (112317689): neuromedin-K receptor [K04224]
- ADORA1 (112318875): adenosine receptor A1 [K04265]
- ADORA2A (112310837): adenosine receptor A2a [K04266]
- ADORA2B (112308785): adenosine receptor A2b [K04267]
- P2RY2 (112316016): P2Y purinoceptor 2 [K04269]
- P2RY1 (112304572): P2Y purinoceptor 1 [K04270]
- P2RY4 (112300082): P2Y purinoceptor 4 [K04271]
- P2RY6 (112316094): P2Y purinoceptor 6 [K04272]
- P2RY12 (112309959): P2Y purinoceptor 12 [K04298]
- P2RY14 (112309966): P2Y purinoceptor 14 [K04299]
- PRKACA (112301523): cAMP-dependent protein kinase catalytic subunit alpha [K04345; EC 2.7.11.11]
- PRKACB (112309395): cAMP-dependent protein kinase catalytic subunit beta [K04345; EC 2.7.11.11]
- GNG14 (112301587): LOW QUALITY PROTEIN: putative guanine nucleotide-binding protein G(I)/G(S)/G(O) subunit gamma-14 [K04347]
- GNG12 (112309207): guanine nucleotide-binding protein G(I)/G(S)/G(O) subunit gamma-12 [K04347]
- GNAO1 (112296672): guanine nucleotide-binding protein G(o) subunit alpha isoform X1 [K04534]
- GNB1 (112299038): guanine nucleotide-binding protein G(I)/G(S)/G(T) subunit beta-1 isoform X1 [K04536]
- GNB2 (112314848): guanine nucleotide-binding protein G(I)/G(S)/G(T) subunit beta-2 [K04537]
- GNB4 (112307690): guanine nucleotide-binding protein subunit beta-4 [K04538]
- GNB5 (112311263): guanine nucleotide-binding protein subunit beta-5 isoform X1 [K04539]
- GNG3 (112317210): guanine nucleotide-binding protein G(I)/G(S)/G(O) subunit gamma-3 [K04540]
- GNG4 (112306067): guanine nucleotide-binding protein G(I)/G(S)/G(O) subunit gamma-4 [K04541]
- GNG5 (112309348): guanine nucleotide-binding protein G(I)/G(S)/G(O) subunit gamma-5 [K04542]
- GNG7 (112312610): guanine nucleotide-binding protein G(I)/G(S)/G(O) subunit gamma-7 [K04543]
- GNG8 (112312956): guanine nucleotide-binding protein G(I)/G(S)/G(O) subunit gamma-8 [K04544]
- GNG11 (112319855): guanine nucleotide-binding protein G(I)/G(S)/G(O) subunit gamma-11 [K04546]
- GNG13 (112298501): guanine nucleotide-binding protein G(I)/G(S)/G(O) subunit gamma-13 [K04547]
- GNGT1 (112319891): guanine nucleotide-binding protein G(T) subunit gamma-T1 [K04548]
- GNGT2 (112316579): guanine nucleotide-binding protein G(I)/G(S)/G(O) subunit gamma-T2 [K04549]
- GRM1 (112297397): metabotropic glutamate receptor 1 isoform X1 [K04603]
- GRM5 (112316028): LOW QUALITY PROTEIN: metabotropic glutamate receptor 5 [K04604]
- GRM2 (112309845): metabotropic glutamate receptor 2 [K04605]
- GRM3 (112302050): metabotropic glutamate receptor 3 isoform X1 [K04606]
- GRM4 (112302284): metabotropic glutamate receptor 4 isoform X1 [K04607]
- GRM6 (112304982): metabotropic glutamate receptor 6 [K04608]
- GRM7 (112301181): metabotropic glutamate receptor 7 isoform X1 [K04609]
- GRM8 (112299876): metabotropic glutamate receptor 8 isoform X1 [K04610]
- GABBR1 (112302115): gamma-aminobutyric acid type B receptor subunit 1 isoform X1 [K04615]
- GABBR2 (112304374): gamma-aminobutyric acid type B receptor subunit 2 [K04615]
- GNAI1 (112303430): guanine nucleotide-binding protein G(i) subunit alpha-1 [K04630]
- GNAI2 (112309828): guanine nucleotide-binding protein G(i) subunit alpha-2 [K04630]
- GNAI3 (112313520): guanine nucleotide-binding protein G(k) subunit alpha [K04630]
- GNAS (112303826): guanine nucleotide-binding protein G(s) subunit alpha isoforms XLas isoform X1 [K04632]
- 112303827: neuroendocrine secretory protein 55-like [K04632]
- GNAL (112322569): guanine nucleotide-binding protein G(olf) subunit alpha isoform X1 [K04633]
- 112300359: guanine nucleotide-binding protein G(q) subunit alpha [K04634]
- GNA11 (112312418): guanine nucleotide-binding protein subunit alpha-11 [K04635]
- CHRNA3 (112305924): neuronal acetylcholine receptor subunit alpha-3 [K04805]
- CHRNA4 (112304001): neuronal acetylcholine receptor subunit alpha-4 isoform X1 [K04806]
- CHRNA6 (112321493): neuronal acetylcholine receptor subunit alpha-6 isoform X1 [K04808]
- 112306123: nicotinic acetylcholine receptor alpha-7 [K04809]
- CHRNB2 (112314307): neuronal acetylcholine receptor subunit beta-2 [K04813]
- CHRNB4 (112306019): neuronal acetylcholine receptor subunit beta-4 [K04815]
- 112305107: 5-hydroxytryptamine receptor 3 [K04819]
- HTR3C (112305114): 5-hydroxytryptamine receptor 3 [K04819]
- 112309402: 5-hydroxytryptamine receptor 3 [K04819]
- HTR3B (112314242): 5-hydroxytryptamine receptor 3 [K04819]
- HTR3A (112314389): 5-hydroxytryptamine receptor 3 [K04819]
- SLC6A1 (112301146): sodium- and chloride-dependent GABA transporter 1 [K05034]
- SLC6A2 (112296768): sodium-dependent noradrenaline transporter [K05035]
- SLC6A3 (112320941): sodium-dependent dopamine transporter [K05036]
- 112307086: LOW QUALITY PROTEIN: sodium-dependent serotonin transporter-like [K05037]
- SLC6A4 (112308608): sodium-dependent serotonin transporter [K05037]
- SLC6A5 (112303315): sodium- and chloride-dependent glycine transporter 2 isoform X1 [K05038]
- SLC6A9 (112314607): sodium- and chloride-dependent glycine transporter 1 isoform X1 [K05038]
- SLC6A12 (112301254): sodium- and chloride-dependent betaine transporter [K05045]
- SLC6A13 (112301081): sodium- and chloride-dependent GABA transporter 2 isoform X1 [K05046]
- GABRA3 (112296258): gamma-aminobutyric acid receptor subunit alpha-3 [K05175]
- GABRA5 (112305969): gamma-aminobutyric acid receptor subunit alpha-5 isoform X1 [K05175]
- GABRA2 (112316775): gamma-aminobutyric acid receptor subunit alpha-2 [K05175]
- GABRA4 (112316835): gamma-aminobutyric acid receptor subunit alpha-4 isoform X1 [K05175]
- GABRA1 (112319566): gamma-aminobutyric acid receptor subunit alpha-1 isoform X1 [K05175]
- GABRA6 (112319627): gamma-aminobutyric acid receptor subunit alpha-6 [K05175]
- GABRB3 (112305999): gamma-aminobutyric acid receptor subunit beta-3 isoform X1 [K05181]
- GABRB1 (112316830): gamma-aminobutyric acid receptor subunit beta-1 isoform X1 [K05181]
- GABRB2 (112319617): gamma-aminobutyric acid receptor subunit beta-2 isoform X1 [K05181]
- GABRD (112299585): gamma-aminobutyric acid receptor subunit delta [K05184]
- GABRE (112296354): LOW QUALITY PROTEIN: gamma-aminobutyric acid receptor subunit epsilon [K05185]
- GABRG3 (112306005): gamma-aminobutyric acid receptor subunit gamma-3 [K05186]
- GABRG1 (112316844): gamma-aminobutyric acid receptor subunit gamma-1 [K05186]
- GABRG2 (112319572): gamma-aminobutyric acid receptor subunit gamma-2 isoform X1 [K05186]
- GABRP (112319703): gamma-aminobutyric acid receptor subunit pi isoform X1 [K05189]
- GABRR1 (112297312): gamma-aminobutyric acid receptor subunit rho-1 [K05190]
- GABRR2 (112297313): gamma-aminobutyric acid receptor subunit rho-2 [K05190]
- GABRR3 (112302586): LOW QUALITY PROTEIN: gamma-aminobutyric acid receptor subunit rho-3 [K05190]
- GABRQ (112296337): gamma-aminobutyric acid receptor subunit theta [K05192]
- GLRA1 (112319595): glycine receptor subunit alpha-1 isoform X1 [K05193]
- GLRA3 (112312527): glycine receptor subunit alpha-3 isoform X1 [K05195]
- GLRB (112312264): glycine receptor subunit beta isoform X1 [K05196]
- GRIA1 (112319547): glutamate receptor 1 isoform X1 [K05197]
- GRIA2 (112312372): glutamate receptor 2 isoform X1 [K05198]
- GRIA3 (112310477): glutamate receptor 3 isoform X1 [K05199]
- GRIA4 (112314285): glutamate receptor 4 isoform X1 [K05200]
- GRIK1 (112304009): LOW QUALITY PROTEIN: glutamate receptor ionotropic, kainate 1 [K05201]
- GRIK2 (112296979): glutamate receptor ionotropic, kainate 2 isoform X1 [K05202]
- GRIK3 (112299527): glutamate receptor ionotropic, kainate 3 isoform X1 [K05203]
- GRIK4 (112301696): glutamate receptor ionotropic, kainate 4 [K05204]
- GRIK5 (112320004): glutamate receptor ionotropic, kainate 5 [K05205]
- GRIN1 (112306277): glutamate receptor ionotropic, NMDA 1 isoform X1 [K05208]
- GRIN2A (112314932): glutamate receptor ionotropic, NMDA 2A isoform X1 [K05209]
- GRIN2B (112318404): glutamate receptor ionotropic, NMDA 2B [K05210]
- GRIN2C (112298903): LOW QUALITY PROTEIN: glutamate receptor ionotropic, NMDA 2C [K05211]
- GRIN2D (112310074): glutamate receptor ionotropic, NMDA 2D [K05212]
- GRIN3A (112304506): glutamate receptor ionotropic, NMDA 3A [K05213]
- GRIN3B (112312285): LOW QUALITY PROTEIN: glutamate receptor ionotropic, NMDA 3B [K05214]
- P2RX1 (112308939): P2X purinoceptor 1 [K05215]
- P2RX2 (112310430): P2X purinoceptor 2 [K05216]
- P2RX3 (112320299): P2X purinoceptor 3 [K05217]
- P2RX4 (112310459): P2X purinoceptor 4 [K05218]
- P2RX5 (112308940): P2X purinoceptor 5 [K05219]
- P2RX6 (112301849): LOW QUALITY PROTEIN: P2X purinoceptor 6 [K05221]
- AGRP (112300749): agouti related protein [K05231]
- TAC1 (112319848): protachykinin-1 isoform X1 [K05239]
- TAC3 (112318966): tachykinin-3 [K05240]
- TAC4 (112316230): tachykinin-4 [K05241]
- SLC1A1 (112299771): excitatory amino acid transporter 3 [K05612]
- SLC1A2 (112303351): excitatory amino acid transporter 2 isoform X1 [K05613]
- SLC1A3 (112321023): excitatory amino acid transporter 1 [K05614]
- SLC1A6 (112305155): excitatory amino acid transporter 4 [K05617]
- SLC1A7 (112314568): excitatory amino acid transporter 5 isoform X1 [K05618]
- DRD5 (112316912): D(1B) dopamine receptor [K05840]
- PLCB4 (112304122): 1-phosphatidylinositol 4,5-bisphosphate phosphodiesterase beta-4 isoform X1 [K05858; EC 3.1.4.11]
- PLCB1 (112304255): 1-phosphatidylinositol 4,5-bisphosphate phosphodiesterase beta-1 isoform X1 [K05858; EC 3.1.4.11]
- PLCB2 (112311437): 1-phosphatidylinositol 4,5-bisphosphate phosphodiesterase beta-2 isoform X1 [K05858; EC 3.1.4.11]
- PLCB3 (112317151): 1-phosphatidylinositol 4,5-bisphosphate phosphodiesterase beta-3 [K05858; EC 3.1.4.11]
- GNB3 (112321762): guanine nucleotide-binding protein G(I)/G(S)/G(T) subunit beta-3 isoform X1 [K07825]
- GNG2 (112311848): guanine nucleotide-binding protein G(I)/G(S)/G(O) subunit gamma-2 [K07826]
- ADCY1 (112306844): adenylate cyclase type 1 [K08041; EC 4.6.1.1]
- ADCY2 (112321008): adenylate cyclase type 2 [K08042; EC 4.6.1.1]
- ADCY3 (112297750): adenylate cyclase type 3 [K08043; EC 4.6.1.1]
- ADCY4 (112300586): adenylate cyclase type 4 [K08044; EC 4.6.1.1]
- ADCY5 (112320488): adenylate cyclase type 5 [K08045; EC 4.6.1.1]
- ADCY6 (112318673): adenylate cyclase type 6 isoform X1 [K08046; EC 4.6.1.1]
- ADCY7 (112296774): adenylate cyclase type 7 [K08047; EC 4.6.1.1]
- ADCY8 (112315487): adenylate cyclase type 8 isoform X1 [K08048; EC 4.6.1.1]
- ADCY9 (112298360): adenylate cyclase type 9 [K08049; EC 4.6.1.1]
- SLC18A2 (112300293): synaptic vesicular amine transporter [K08155]
- SLC18A1 (112305205): chromaffin granule amine transporter isoform X1 [K08155]
- P2RY13 (112309939): LOW QUALITY PROTEIN: P2Y purinoceptor 13 [K08388]
- SLC17A6 (112303440): vesicular glutamate transporter 2 [K12302]
- SLC17A7 (112310067): vesicular glutamate transporter 1 [K12302]
- SLC17A8 (112321804): vesicular glutamate transporter 3 isoform X1 [K12302]
- SLC17A9 (112304056): solute carrier family 17 member 9 isoform X1 [K12303]
- SLC5A7 (112297645): high affinity choline transporter 1 [K14387]
- SLC18A3 (112305409): vesicular acetylcholine transporter [K14636]
- SLC32A1 (112304182): vesicular inhibitory amino acid transporter [K15015]
- PDYN (112303582): proenkephalin-B [K15840]
- PENK (112315552): proenkephalin-A [K18832]
- PRKCB (112304830): protein kinase C beta type [K19662; EC 2.7.11.13]
- PRKCG (112321262): protein kinase C gamma type [K19663; EC 2.7.11.13]
- PNOC (112312209): prepronociceptin [K25696]
- OGFR (112304199): opioid growth factor receptor isoform X1 [K27951]
- OGFRL1 (112319263): opioid growth factor receptor-like protein 1 [K27951]
